Organism: Pseudomonas rhizosphaerae. Proteins placed by automatic annotation (unreviewed entries).

Member: enoyl-CoA hydratase (EC 4.2.1.17); 3-hydroxyacyl-CoA dehydrogenase (EC 1.1.1.35); 3-hydroxybutyryl-CoA epimerase (EC 5.1.2.3); Delta(3)-Delta(2)-enoyl-CoA isomerase (EC 5.3.3.8). Genes: fadB (LT40_07380, A0A089YLE7)
  a (3S)-3-hydroxyacyl-CoA = a (2E)-enoyl-CoA + H2O [RHEA:16105]
  a (3S)-3-hydroxyacyl-CoA + NAD(+) = a 3-oxoacyl-CoA + NADH + H(+) [RHEA:22432]
  a 4-saturated-(3S)-3-hydroxyacyl-CoA = a (3E)-enoyl-CoA + H2O [RHEA:20724]
  (3S)-3-hydroxybutanoyl-CoA = (3R)-3-hydroxybutanoyl-CoA [RHEA:21760]
  a (3E)-enoyl-CoA = a 4-saturated (2E)-enoyl-CoA [RHEA:45228]
  a (3Z)-enoyl-CoA = a 4-saturated (2E)-enoyl-CoA [RHEA:45900]
Member: long-chain-acyl-CoA dehydrogenase (EC 1.3.8.8); medium-chain acyl-CoA dehydrogenase (EC 1.3.8.7). Genes: fadE (LT40_05210, A0A089ZQ15)
  a long-chain 2,3-saturated fatty acyl-CoA + oxidized [electron-transfer flavoprotein] + H(+) = a long-chain (2E)-enoyl-CoA + reduced [electron-transfer flavoprotein] [RHEA:17721]
  a medium-chain 2,3-saturated fatty acyl-CoA + oxidized [electron-transfer flavoprotein] + H(+) = a medium-chain (2E)-enoyl-CoA + reduced [electron-transfer flavoprotein] [RHEA:14477]
Member: acetyl-CoA C-acyltransferase (EC 2.3.1.16). Genes: fadA (LT40_07385, A0A089YNQ8)
  an acyl-CoA + acetyl-CoA = a 3-oxoacyl-CoA + CoA [RHEA:21564]

Pathway: fatty acid beta-oxidation (lipid metabolism) in Pseudomonas rhizosphaerae.
